S-adenosyl-L-methionine biosynthesis in Streptomyces kanasensis

Class: Amino-acid biosynthesis. Proteins placed by automatic annotation (unreviewed entries).

Sub-pathway: S-adenosyl-L-methionine from L-methionine
Step 1 of 1: methionine adenosyltransferase (EC 2.5.1.6). Genes: metK (ATE80_06020, A0A100Y8K9)
  L-methionine + ATP + H2O = S-adenosyl-L-methionine + phosphate + diphosphate [RHEA:21080]
